Organism: Methylovorus glucosotrophus SIP3-4, genome GCF_000023745.1 (Betaproteobacteria); 11 of 21 orthologous groups of one pathway present.

- TufA, Translation elongation factor EF-Tu, a GTPase (COG0050): MSIP34_RS01505 (WP_013441116.1, 396 aa)
- Pth, Peptidyl-tRNA hydrolase (COG0193; EC 3.1.1.29): MSIP34_RS10165 (WP_013442811.1, 195 aa)
  an N-acyl-L-alpha-aminoacyl-tRNA + H2O = an N-acyl-L-amino acid + a tRNA + H(+)
- PrfA, Protein chain release factor RF1 (COG0216): MSIP34_RS12665 (WP_015831005.1, 360 aa)
- Efp, Translation elongation factor P (EF-P)/translation initiation factor 5A (eIF-5A) (COG0231): MSIP34_RS06290 (WP_013442094.1, 185 aa)
- Tsf, Translation elongation factor EF-Ts (COG0264): MSIP34_RS07165 (WP_013442265.1, 291 aa)
- InfC, Translation initiation factor IF-3 (COG0290): MSIP34_RS03675 (WP_202943922.1, 168 aa)
- InfA, Translation initiation factor IF-1 (COG0361): MSIP34_RS13755 (WP_013443448.1, 85 aa)
- FusA, Translation elongation factor EF-G, a GTPase (COG0480): MSIP34_RS01565 (WP_013441127.1, 696 aa)
- InfB, Translation initiation factor IF-2, a GTPase (COG0532): MSIP34_RS00375 (WP_015829107.1, 914 aa)
- PrfB, Protein chain release factor PrfB (COG1186): MSIP34_RS09400 (WP_148211171.1, 367 aa), MSIP34_RS11510 (WP_015830835.1, 134 aa)
- PrfC, Peptide chain release factor RF-3 (COG4108): MSIP34_RS08060 (WP_013442429.1, 522 aa)
Not found in this genome: SUI1 (COG0023), SUI2 (COG1093), GCD2 (COG1184), eRF1 (COG1503), GCD7 (COG1601), TIF6 (COG1976), EFB1 (COG2092), SelB (COG3276), TEF1 (COG5256), GCD11 (COG5257)

Pathway or system: Translation factors.
